Bacterial chemotaxis - Thiobacillus sedimenti
KEGG pathway tsw02030
Organism: Thiobacillus sedimenti (Prokaryotes > Bacteria > Betaproteobacteria > Thiobacillus)
The steps and any description are KEGG's general ones. This genome's genes are matched to them by orthology.
Only part of this genome's gene assignments is listed here.
Class: Cellular Processes > Cell motility

Chemotaxis is the process by which cells sense chemical gradients in their environment and then move towards more favorable conditions. In chemotaxis, events at the receptors control autophosphorylation of the CheA histidine kinase, and the phosphohistidine is the substrate for the response regulator CheY, which catalyzes the transfer of the phosphoryl group to a conserved aspartate. The resulting CheY-P can interact with the switch mechanism in the motor. This interaction causes a change in behavior, such as in direction or speed of rotation of flagella.

## Interactions and regulation (reference wiring, genes placed by orthology)
  cheD activates VA613_05065 [mcp]/VA613_05070 [mcp].
  VA613_05065 [mcp]/VA613_05070 [mcp] activates cheA.
  The complex of fliN + fliM acts indirectly on the complex of motA + motB/motD.

## Genes
  fliM (VA613_05140): flagellar motor switch protein FliM [K02416]
  fliN (VA613_05135): flagellar motor switch protein FliN [K02417]
  motA (VA613_06355): flagellar motor stator protein MotA [K02556]
  motB (VA613_06360): chemotaxis protein MotB [K02557]
  motD (VA613_06395): chemotaxis protein MotB [K02557]
  VA613_05065: methyl-accepting chemotaxis protein [K03406]
  VA613_05070: methyl-accepting chemotaxis protein [K03406]
  cheA (VA613_05055): two-component system, chemotaxis family, sensor kinase CheA [K03407; EC 2.7.13.3]
  cheD (VA613_05095): chemotaxis protein CheD [K03411; EC 3.5.1.44]
  cheZ (VA613_05110): chemotaxis protein CheZ [K03414]
